Organism: Actinosynnema mirum DSM 43827. Proteins placed by automatic annotation (unreviewed entries).

Sub-pathway: carbamoyl phosphate from L-arginine
Step 1 of 2: arginine deiminase (EC 3.5.3.6). Genes: arcA (Amir_0083, C6WDR2)
  L-arginine + H2O = L-citrulline + NH4(+) [RHEA:19597]
Step 2 of 2: ornithine carbamoyltransferase (EC 2.1.3.3). Genes: arcB (Amir_5452, C6WA82)
  carbamoyl phosphate + L-ornithine = L-citrulline + phosphate + H(+) [RHEA:19513]

Pathway: L-arginine degradation via ADI pathway (amino-acid degradation) in Actinosynnema mirum DSM 43827.
